DNA damage response > nonhomologous end-joining (NHEJ) repair > Ku70-Ku80 helicase complex > component KU70
Pisum sativum, MapMan bin assignment (PLAZA 5.0)

Identifier: 14.4.1.1
Parent bin: DNA damage response > nonhomologous end-joining (NHEJ) repair > Ku70-Ku80 helicase complex

Genes assigned to this bin (1):
- Psat6g243280
